Organism: Caproiciproducens NJN-50, genome GCF_004103755.1 (Clostridia); 10 of 16 orthologous groups of one pathway present.

- GltA, Citrate synthase (COG0372; EC 2.3.3.16): EQM14_RS05025 (WP_128741924.1, 455 aa), EQM14_RS06500 (WP_243112769.1, 445 aa)
  oxaloacetate + acetyl-CoA + H2O = citrate + CoA + H(+)
- AcnA, Aconitase A (COG1048; EC 4.2.1.3): EQM14_RS05355 (WP_128741985.1, 647 aa), EQM14_RS08450 (WP_128742539.1, 646 aa)
  citrate = D-threo-isocitrate
- Icd, Isocitrate dehydrogenase (COG0538; EC 1.1.1.42): EQM14_RS08440 (WP_128742537.1, 402 aa)
  D-threo-isocitrate + NADP(+) = 2-oxoglutarate + CO2 + NADPH
- LeuB, Isocitrate dehydrogenase (COG0473; EC 1.1.1.42): EQM14_RS05365 (WP_128741987.1, 386 aa), EQM14_RS10615 (WP_128742981.1, 357 aa)
  D-threo-isocitrate + NADP(+) = 2-oxoglutarate + CO2 + NADPH
- SdhA, Succinate dehydrogenase, flavoprotein subunit (COG1053; EC 1.3.5.1): EQM14_RS02815 (WP_128741522.1, 668 aa), EQM14_RS09225 (WP_128742659.1, 555 aa)
  a quinone + succinate = fumarate + a quinol
- SdhB/FrdB, Succinate dehydrogenase, Fe-S protein subunit (COG0479; EC 1.3.5.1): EQM14_RS09220 (WP_128742658.1, 235 aa)
  a quinone + succinate = fumarate + a quinol
- TtdA, Fumarate hydratase class I, N-terminal domain (COG1951; EC 4.2.1.2): EQM14_RS06535 (WP_128742193.1, 296 aa)
  (S)-malate = fumarate + H2O
- FumA, Fumarate hydratase class I, C-terminal domain (COG1838; EC 4.2.1.2): EQM14_RS06530 (WP_128742192.1, 196 aa)
  (S)-malate = fumarate + H2O
- FumC, Fumarase hydratase, class II (COG0114; EC 4.2.1.2): EQM14_RS03600 (WP_128741668.1, 457 aa), EQM14_RS05485 (WP_128742011.1, 454 aa)
  (S)-malate = fumarate + H2O
- Mdh, Malate dehydrogenase (COG0039; EC 1.1.1.37): EQM14_RS15375 (WP_128744042.1, 315 aa)
  (S)-malate + NAD(+) = oxaloacetate + NADH + H(+)
Not found in this genome: AcnB (COG1049), IcdM (COG2838), SucA (COG0567), SucD (COG0074), SucC (COG0045), AllD (COG2055)

Pathway or system: TCA cycle.
